RNA processing > RNA modification > N6-threonylcarbamoylation > KEOPS/EKC threonylcarbamoyl-AMP synthase complex > component BUD32
Erigeron canadensis, MapMan bin assignment (PLAZA 5.0)

Identifier: 16.5.2.2.2
Parent bin: RNA processing > RNA modification > N6-threonylcarbamoylation > KEOPS/EKC threonylcarbamoyl-AMP synthase complex

Genes assigned to this bin (1):
- ECA248G2232
